L-alanine degradation via transaminase pathway in Dendrobium catenatum

Class: Amino-acid degradation. Proteins placed by automatic annotation (unreviewed entries).

Sub-pathway: pyruvate from L-alanine
Step 1 of 1: glycine transaminase (EC 2.6.1.4); alanine--glyoxylate transaminase (EC 2.6.1.44). Genes: GGAT2 (MA16_Dca016376, A0A2I0W356)
  glycine + 2-oxoglutarate = glyoxylate + L-glutamate [RHEA:14089]
  glyoxylate + L-alanine = glycine + pyruvate [RHEA:24248]
Step 1 of 1: alanine transaminase (EC 2.6.1.2). Genes: ALAAT2 (MA16_Dca006562, A0A2I0XGW7)
  L-alanine + 2-oxoglutarate = pyruvate + L-glutamate [RHEA:19453]
